Isopentenyl diphosphate biosynthesis via DXP pathway in Desulfococcus multivorans DSM 2059

Class: Isoprenoid biosynthesis. Proteins placed by automatic annotation (unreviewed entries).

Sub-pathway: isopentenyl diphosphate from 1-deoxy-D-xylulose 5-phosphate
Step 1 of 6: 1-deoxy-D-xylulose-5-phosphate reductoisomerase (EC 1.1.1.267). Genes: dxr (dsmv_2171, S7TX85)
  2-C-methyl-D-erythritol 4-phosphate + NADP(+) = 1-deoxy-D-xylulose 5-phosphate + NADPH + H(+) [RHEA:13717]
Step 2 of 6: 2-C-methyl-D-erythritol 4-phosphate cytidylyltransferase (EC 2.7.7.60). Genes: ispD (dsmv_1013, S7U6K3)
  2-C-methyl-D-erythritol 4-phosphate + CTP + H(+) = 4-CDP-2-C-methyl-D-erythritol + diphosphate [RHEA:13429]
Step 3 of 6: 4-(cytidine 5'-diphospho)-2-C-methyl-D-erythritol kinase (EC 2.7.1.148). Genes: ispE (dsmv_3384, S7TAL8)
  4-CDP-2-C-methyl-D-erythritol + ATP = 4-CDP-2-C-methyl-D-erythritol 2-phosphate + ADP + H(+) [RHEA:18437]
Step 4 of 6: 2-C-methyl-D-erythritol 2,4-cyclodiphosphate synthase (EC 4.6.1.12). Genes: ispF (dsmv_2805, S7UY20)
  4-CDP-2-C-methyl-D-erythritol 2-phosphate = 2-C-methyl-D-erythritol 2,4-cyclic diphosphate + CMP [RHEA:23864]
Step 5 of 6: (E)-4-hydroxy-3-methylbut-2-enyl-diphosphate synthase (flavodoxin) (EC 1.17.7.3). Genes: ispG (dsmv_1597, S7V7I2)
  (2E)-4-hydroxy-3-methylbut-2-enyl diphosphate + oxidized [flavodoxin] + H2O + 2 H(+) = 2-C-methyl-D-erythritol 2,4-cyclic diphosphate + reduced [flavodoxin] [RHEA:43604]
Step 6 of 6: 4-hydroxy-3-methylbut-2-enyl diphosphate reductase (EC 1.17.7.4). Genes: ispH (dsmv_0328, S7V2N2)
  isopentenyl diphosphate + 2 oxidized [2Fe-2S]-[ferredoxin] + H2O = (2E)-4-hydroxy-3-methylbut-2-enyl diphosphate + 2 reduced [2Fe-2S]-[ferredoxin] + 2 H(+) [RHEA:24488]
  dimethylallyl diphosphate + 2 oxidized [2Fe-2S]-[ferredoxin] + H2O = (2E)-4-hydroxy-3-methylbut-2-enyl diphosphate + 2 reduced [2Fe-2S]-[ferredoxin] + 2 H(+) [RHEA:24825]
